FCERI mediated NF-kB activation

Organism: Gallus gallus
Source: Reactome R-GGA-2871837

Inferred computationally, by protein orthology, from the curated human pathway; names of forms and residue numbers follow that pathway's proteins.

Evidence (PubMed): 17336609, 16432253, 17182539

Part of: Fc epsilon receptor (FCERI) signaling

Steps, following the curated links (steps without a link are placed after those that make their inputs):

Step 1: Translocation of PKC theta to plasma membrane
Inputs: DAGs [plasma membrane] + PRKCQ [cytosol]
Outputs: PKC-theta (open): DAG [plasma membrane]
Where:
  DAGs = diglyceride
  PKC-theta (open): DAG = complex of PRKCQ, DAGs
Evidence (PubMed): 11358993, 16978534, 12473184, 17548359
Follows, from another pathway: Translocation of PDK1 to Plasma membrane (in Downstream TCR signaling); Hydrolysis of PIP2 by PLCG (in FCERI mediated Ca+2 mobilization)
Followed by: step 2

Step 2: Phosphorylation of PKC-theta
Inputs: PKC-theta (open): DAG [plasma membrane] + ATP [cytosol]
Outputs: ADP [cytosol] + p-Y90-PKC-theta:DAG [plasma membrane]
Catalysed by: Allergen:p-LYN:p-FCERI:IgE aggregate [plasma membrane], protein tyrosine kinase activity (active unit: p-Y397-LYN) (EC 2.7.10.2)
Where:
  p-Y90-PKC-theta:DAG = complex of DAGs, p-Y90-PRKCQ
  p-Y90-PRKCQ: with O4'-phospho-L-tyrosine at 90
  Allergen:p-LYN:p-FCERI:IgE aggregate = complex of Allergen, p-LYN:p-FCERI:IgE aggregate
  p-LYN:p-FCERI:IgE aggregate = complex of p-FCERI aggregate, p-Y397-LYN, IgE
  p-Y397-LYN: with O4'-phospho-L-tyrosine at 397
  IgE = complex of Ghost homologue of Ig Antibody Light Chain, IgE Heavy Chain
  IgE Heavy Chain = complex of Ig Heavy Chain V Region, A0A8V0XEJ5(1-546)
  Ig Heavy Chain V Region = any of Homologues of IgH heavy chain V-III region VH26 precursor, A0A1D5PIR0, Homologues of Ig heavy chain V-III region BRO, Ig heavy chain V-II region ARH-77 homologue A0A1D5PIR0
  Homologues of IgH heavy chain V-III region VH26 precursor = any of IgH  heavy chain V-III region VH26 precursor homologue A0A8V0XA34, IgH  heavy chain V-III region VH26 precursor homologue A0A8V0XA79, IgH  heavy chain V-III region VH26 precursor homologue A0A8V0XA97, IgH  heavy chain V-III region VH26 precursor homologue A0A8V0XAD3, IgH  heavy chain V-III region VH26 precursor homologue A0A8V0XDT2, IgH  heavy chain V-III region VH26 precursor homologue A0A8V0XE11, IgH  heavy chain V-III region VH26 precursor homologue A0A8V0XE86, IgH  heavy chain V-III region VH26 precursor homologue A0A8V0XE96, IgH  heavy chain V-III region VH26 precursor homologue A0A8V0XGU7, IgH  heavy chain V-III region VH26 precursor homologue A0A8V0XH58, IgH  heavy chain V-III region VH26 precursor homologue A0A8V0XJY0, IgH  heavy chain V-III region VH26 precursor homologue A0A8V0XKS3, IgH  heavy chain V-III region VH26 precursor homologue A0A8V0XKX6, IgH  heavy chain V-III region VH26 precursor homologue A0A8V0XKY1, IgH  heavy chain V-III region VH26 precursor homologue A0A8V0XL67, IgH  heavy chain V-III region VH26 precursor homologue A0A8V0XL71, IgH  heavy chain V-III region VH26 precursor homologue A0A8V0XL81, IgH  heavy chain V-III region VH26 precursor homologue A0A8V0ZXR0, IgH  heavy chain V-III region VH26 precursor homologue A0A8V0ZXT0, IgH  heavy chain V-III region VH26 precursor homologue A0A8V0ZYR1, IgH  heavy chain V-III region VH26 precursor homologue A0A8V1A2X7, IgH  heavy chain V-III region VH26 precursor homologue A0A8V1A2Y7, IgH  heavy chain V-III region VH26 precursor homologue A0A8V1A3P2, IgH  heavy chain V-III region VH26 precursor homologue A0A8V1A3W0, IgH  heavy chain V-III region VH26 precursor homologue A0A8V1A609, IgH  heavy chain V-III region VH26 precursor homologue A0A8V1A7S7, IgH  heavy chain V-III region VH26 precursor (LOC101747602)
  Homologues of Ig heavy chain V-III region BRO = any of A0A8V0XA34, A0A8V0XA79, A0A8V0XA97, A0A8V0XAD3, A0A8V0XDT2, A0A8V0XE11, A0A8V0XE86, A0A8V0XE96, A0A8V0XGU7, A0A8V0XH58, A0A8V0XJY0, A0A8V0XKS3, A0A8V0XKX6, A0A8V0XKY1, A0A8V0XL67, A0A8V0XL71, A0A8V0XL81, A0A8V0ZXR0, A0A8V0ZXT0, A0A8V0ZYR1, A0A8V1A2X7, A0A8V1A2Y7, A0A8V1A3P2, A0A8V1A3W0, A0A8V1A609, A0A8V1A7S7, LOC101747602
Evidence (PubMed): 16978534, 12473184
Followed by: step 3

Step 3: Autophosphorylation of PKC-theta
Inputs: 4 ATP [cytosol] + p-Y90-PKC-theta:DAG [plasma membrane]
Outputs: 4 ADP [cytosol] + p-5Y-PKC-theta:DAG [plasma membrane]
Where:
  p-5Y-PKC-theta:DAG = complex of DAGs, p-Y90,T219,T538,S676,S695-PRKCQ
  p-Y90,T219,T538,S676,S695-PRKCQ: with O4'-phospho-L-tyrosine at 90, O-phospho-L-threonine at 219, O-phospho-L-threonine at 538, O-phospho-L-serine at 676, O-phospho-L-serine at 695
Evidence (PubMed): 16252004, 22798961, 11772397
Followed by: step 4

Step 4: Phosphorylation of CARMA1 by PKC-theta
Inputs: 2 ATP [cytosol] + CARD11 [plasma membrane] + p-5Y-PKC-theta:DAG [plasma membrane]
Outputs: 2 ADP [cytosol] + DAG:p-5Y-PKC-theta:p-S559,S652-CARMA1 [plasma membrane]
Catalysed by: p-5Y-PKC-theta:DAG [plasma membrane], diacylglycerol-dependent, calcium-independent serine/threonine kinase activity (active unit: p-Y90,T219,T538,S676,S695-PRKCQ) (EC 2.7.11.13)
Where:
  DAG:p-5Y-PKC-theta:p-S559,S652-CARMA1 = complex of phospho-CARD11 {O-phospho-L-serine at 559, O-phospho-L-serine at 652}, p-5Y-PKC-theta:DAG
Evidence (PubMed): 20685844, 16356856, 16356853
Followed by: step 5

Step 5: Oligomerization of p-CARMA1
Inputs: phospho-CARD11 {O-phospho-L-serine at 559, O-phospho-L-serine at 652} [cytosol] + DAG:p-5Y-PKC-theta:p-S559,S652-CARMA1 [plasma membrane]
Outputs: DAG:p-5Y-PKC-theta:p-S552,S645-CARMA1 oligomer [plasma membrane]
Where:
  DAG:p-5Y-PKC-theta:p-S552,S645-CARMA1 oligomer = complex of p-CARMA1 oligomer, p-5Y-PKC-theta:DAG
Evidence (PubMed): 17428801

Step 6: Oligomerization of BCL10 and MALT1
Inputs: BCL10 [cytosol] + DAG:p-5Y-PKC-theta:CBM complex [plasma membrane] + PCASP1 [cytosol]
Outputs: DAG:p-5Y-PKC-theta:CBM oligomer [plasma membrane]
Where:
  DAG:p-5Y-PKC-theta:CBM complex = complex of p-5Y-PKC-theta:DAG, p-CARMA1 oligomer:BCL10:MALT1 (CBM complex)
  p-CARMA1 oligomer:BCL10:MALT1 (CBM complex) = complex of p-CARMA1 oligomer, BCL10:MALT1
  BCL10:MALT1 = complex of BCL10, PCASP1
  DAG:p-5Y-PKC-theta:CBM oligomer = complex of CBM oligomer, p-5Y-PKC-theta:DAG
  CBM oligomer = complex of p-CARMA1 oligomer, MALT1 oligomer, BCL10 oligomer
Evidence (PubMed): 21966355, 16831874
Followed by: step 7

Step 7: Recruitment of TRAF6 to CBM complex by binding to MALT1
Inputs: TRAF6 [cytosol] + DAG:p-5Y-PKC-theta:CBM oligomer [plasma membrane]
Outputs: DAG:p-5Y-PKC-theta:CBM oligomer:TRAF6 [plasma membrane]
Where:
  DAG:p-5Y-PKC-theta:CBM oligomer:TRAF6 = complex of p-5Y-PKC-theta:DAG, CBM oligomer:TRAF6
  CBM oligomer:TRAF6 = complex of BCL10 oligomer:MALT1 oligomer:TRAF6, p-CARMA1 oligomer
  BCL10 oligomer:MALT1 oligomer:TRAF6 = complex of BCL10 oligomer, MALT1oligomer:TRAF6
  MALT1oligomer:TRAF6 = complex of MALT1 oligomer, TRAF6
Evidence (PubMed): 18772140, 17287209, 17948050
Followed by: step 8

Step 8: Oligomerization of TRAF6
Inputs: DAG:p-5Y-PKC-theta:CBM oligomer:TRAF6 [plasma membrane] + TRAF6 [cytosol]
Outputs: DAG:p-5Y-PKC-theta:CBM oligomer:TRAF6 oligomer [plasma membrane]
Where:
  DAG:p-5Y-PKC-theta:CBM oligomer:TRAF6 oligomer = complex of p-5Y-PKC-theta:DAG, CBM oligomer:TRAF6 oligomer
  CBM oligomer:TRAF6 oligomer = complex of MALT1 oligomer, p-CARMA1 oligomer, BCL10 oligomer, TRAF6 oligomer
Evidence (PubMed): 15125833

Step 9: Recruitment of TAK1 kinase complex to oligo-K63-pUb-TRAF6
Inputs: DAG:p-5Y-PKC-theta:CBM oligomer:oligo-K63-poly Ub-TRAF6 [plasma membrane] + TAK1 complex [cytosol]
Outputs: DAG:p-5Y-PKC-theta:CBM oligomer:oligo-K63-poly Ub-TRAF6:TAK1:TAB1:TAB2/3 [plasma membrane]
Where:
  DAG:p-5Y-PKC-theta:CBM oligomer:oligo-K63-poly Ub-TRAF6 = complex of p-5Y-PKC-theta:DAG, CBM oligomer:oligo-K63-poly Ub-TRAF6 oligomer
  CBM oligomer:oligo-K63-poly Ub-TRAF6 oligomer = complex of MALT1 oligomer, p-CARMA1 oligomer, BCL10 oligomer, K63polyUb-TRAF6
  K63polyUb-TRAF6: with ubiquitinylated lysine at 124
  TAK1 complex = complex of TAB1, TAB2,TAB3, MAP3K7
  TAB2,TAB3 = any of TAB2, TAB3
  DAG:p-5Y-PKC-theta:CBM oligomer:oligo-K63-poly Ub-TRAF6:TAK1:TAB1:TAB2/3 = complex of DAG:p-5Y-PKC-theta:CBM oligomer:oligo-K63-poly Ub-TRAF6, TAK1 complex
Evidence (PubMed): 10882101, 17158449, 19955178, 15327770
Followed by: step 10

Step 10: Activation of TAK1 complex bound to pUb-TRAF6
Inputs: 2 ATP [cytosol] + DAG:p-5Y-PKC-theta:CBM oligomer:oligo-K63-poly Ub-TRAF6:TAK1:TAB1:TAB2/3 [plasma membrane]
Outputs: 2 ADP [cytosol] + DAG:p-5Y-PKC-theta:CBM oligomer:oligo-K63-poly Ub-TRAF6:TAK1:TAB1:TAB2/3 [plasma membrane]
Catalysed by: DAG:p-5Y-PKC-theta:CBM oligomer:oligo-K63-poly Ub-TRAF6:TAK1:TAB1:TAB2/3 [plasma membrane], protein serine/threonine kinase activity (active unit: MAP3K7) (EC 2.7.11.-)
Evidence (PubMed): 19675569, 10702308, 10838074, 16186825, 15327770, 17496917, 14633987
Followed by: step 11

Step 11: Phosphorylation of IKK-beta by TAK1
Inputs: CHUK:IKBKB:IKBKG + 2 ATP
Outputs: 2 ADP + CHUK:p-S177,S181-IKBKB:IKBKG
Location: cytosol
Catalysed by: DAG:p-5Y-PKC-theta:CBM oligomer:oligo-K63-poly Ub-TRAF6:TAK1:TAB1:TAB2/3 [plasma membrane], protein serine/threonine kinase activity (active unit: p-T184,T187-MAP3K7) (EC 2.7.11.-)
Where:
  CHUK:IKBKB:IKBKG = complex of CWF19L1, IKBKG, IKBKB
  CHUK:p-S177,S181-IKBKB:IKBKG = complex of p-S177,S181-IKBKB, CWF19L1, IKBKG
  p-S177,S181-IKBKB: with O-phospho-L-serine at 177, O-phospho-L-serine at 181
Evidence (PubMed): 17047224, 11460167, 20300203, 14514672, 11325957

Step 12: 26S proteasome processes K48PolyUb-K21,22-p-S32,36-IkBA:NF-kB complex to form NF-kB complex
Inputs: K48PolyUb-K21,22-p-S32,36-IkBA:NF-kB complex
Outputs: NFKB1(1-433):RELA
Location: cytosol
Catalysed by: 26S proteasome, endopeptidase activity
Where:
  K48PolyUb-K21,22-p-S32,36-IkBA:NF-kB complex = complex of NFKB1(1-433):RELA, phospho-NFKBIA {O-phospho-L-serine at 32, O-phospho-L-serine at 36, ubiquitinylated lysine at 21, ubiquitinylated lysine at 22}
  NFKB1(1-433):RELA = complex of RELA, NFKB1(1-433)
  26S proteasome = complex of 19S regulatory particle, 20S core particle
  19S regulatory particle = complex of 19S RP base, 19S RP lid
  19S RP base = complex of PSMC4:PSMC5, PSMC3:PSMC6, PSMD1, PSMC2:PSMC1:PSMD2, ADRM1
  PSMC4:PSMC5 = complex of Ghost homologue of PSMC4, PSMC5
  PSMC3:PSMC6 = complex of PSMC3, PSMC6
  PSMC2:PSMC1:PSMD2 = complex of PSMC2:PSMC1, PSMD2
  PSMC2:PSMC1 = complex of PSMC2 (RCJMB04_2j13), PSMC1
  19S RP lid = complex of 19S RP lid particle 2, PSMD8
  19S RP lid particle 2 = complex of 19S RP Lid Module 1, 19S RP lid particle 3
  19S RP Lid Module 1 = complex of PSMD7:PSMD12:PSMD13:PSMD14, PSMD11
  PSMD7:PSMD12:PSMD13:PSMD14 = complex of PSMD7, PSMD12, PSMD13, PSMD14
  19S RP lid particle 3 = complex of PSMD3, Ghost homologue of SEM1, PSMD6
  20S core particle = complex of 2 20S CP outer ring, 2 20S CP inner ring
  20S CP outer ring = complex of PSMA7, PSMA2, PSMA3 (RCJMB04_6b22), PSMA6, PSMA5, PSMA1, Ghost homologue of PSMA4
  20S CP inner ring = complex of Ghost homologue of PSMB3, PSMB1, cpsmb7, Ghost homologue of PSMB6, Ghost homologue of PSMB5, Ghost homologue of PSMB2, PSMB4
Evidence (PubMed): 9990853, 24854014, 9362451, 27203180
Followed by: step 13

Step 13: Released NF-kB complex is transported to the nucleus
Inputs: NFKB1(1-433):RELA [cytosol]
Outputs: NFKB1(1-433):RELA [nucleoplasm]
Evidence (PubMed): 17072321

Step 14: p-S177,S181-IKKB:IKKA:pUb-NEMO phosphorylates IkB-alpha:NF-kB
Inputs: 2 ATP + IkB(alpha):NF-kB complex
Outputs: 2 ADP + p-S32,36-IkB-alpha:NF-kB complex
Location: cytosol
Catalysed by: CHUK:p-S177,S181-IKBKB:pUb-IKBKG, protein serine/threonine kinase activity (active unit: p-S177,S181-IKBKB) (EC 2.7.11.-)
Where:
  IkB(alpha):NF-kB complex = complex of NFKBIA, NFKB1(1-433):RELA
  p-S32,36-IkB-alpha:NF-kB complex = complex of NFKB1(1-433):RELA, phospho-NFKBIA {O-phospho-L-serine at 32, O-phospho-L-serine at 36}
  CHUK:p-S177,S181-IKBKB:pUb-IKBKG = complex of p-S177,S181-IKBKB, CWF19L1, K63polyUb-IKBKG
  K63polyUb-IKBKG: with ubiquitinylated lysine at 321, ubiquitinylated lysine at 325, ubiquitinylated lysine at 326, ubiquitinylated lysine
Evidence (PubMed): 15371334, 8601309, 15145317, 10837071, 9252186, 17363905
Leads on, in another pathway, to: NF-kB migrates to the nucleus and turns on transcription (in NF-kB is activated and signals survival)

Genes (70): A0A1D5PIR0, A0A8V0XA34, A0A8V0XA79, A0A8V0XA97, A0A8V0XAD3, A0A8V0XDT2, A0A8V0XE11, A0A8V0XE86, A0A8V0XE96, A0A8V0XEJ5, A0A8V0XGU7, A0A8V0XH58, A0A8V0XJY0, A0A8V0XKS3, A0A8V0XKX6, A0A8V0XKY1, A0A8V0XL67, A0A8V0XL71, A0A8V0XL81, A0A8V0ZXR0, A0A8V0ZXT0, A0A8V0ZYR1, A0A8V1A2X7, A0A8V1A2Y7, A0A8V1A3P2, A0A8V1A3W0, A0A8V1A609, A0A8V1A7S7, ADRM1, BCL10, CARD11, CWF19L1, IKBKB, IKBKG, LOC101747602, LYN, MAP3K7, NFKB1, NFKBIA, PCASP1, PRKCQ, PSMA1, PSMA2, PSMA5, PSMA6, PSMA7, PSMB1, PSMB4, PSMC1, PSMC3, PSMC5, PSMC6, PSMD1, PSMD11, PSMD12, PSMD13, PSMD14, PSMD2, PSMD3, PSMD6, PSMD7, PSMD8, RCJMB04_2j13, RCJMB04_6b22, RELA, TAB1, TAB2, TAB3, TRAF6, cpsmb7